# Lysine biosynthesis - Methylophaga frappieri
KEGG pathway mec00300
Organism: Methylophaga frappieri (Prokaryotes > Bacteria > other Gammaproteobacteria > Methylophaga)
The steps and any description are KEGG's general ones. This genome's genes are matched to them by orthology.
Only part of this genome's gene assignments is listed here.
Class: Metabolism > Amino acid metabolism

Lysine biosynthesis, succinyl-DAP pathway, aspartate => lysine (module M00016, complete in this genome)
Step 1: L-Aspartate => 4-Phospho-L-aspartate. ATP + L-Aspartate <=> ADP + 4-Phospho-L-aspartate (R00480, EC 2.7.2.4). Catalysed by aspartate kinase: Q7C_223, Q7C_342.
Step 2: 4-Phospho-L-aspartate => L-Aspartate 4-semialdehyde. L-Aspartate 4-semialdehyde + Orthophosphate + NADP+ <=> 4-Phospho-L-aspartate + NADPH + H+ (R02291, EC 1.2.1.11). Catalysed by aspartate-semialdehyde dehydrogenase: Q7C_2522.
Step 3: L-Aspartate 4-semialdehyde => (2S,4S)-4-Hydroxy-2,3,4,5-tetrahydrodipicolinate. L-Aspartate 4-semialdehyde + Pyruvate <=> (2S,4S)-4-Hydroxy-2,3,4,5-tetrahydrodipicolinate + H2O (R10147, EC 4.3.3.7). Catalysed by 4-hydroxy-tetrahydrodipicolinate synthase: Q7C_2626.
Step 4: (2S,4S)-4-Hydroxy-2,3,4,5-tetrahydrodipicolinate => 2,3,4,5-Tetrahydrodipicolinate. 2,3,4,5-Tetrahydrodipicolinate + NAD+ + H2O <=> (2S,4S)-4-Hydroxy-2,3,4,5-tetrahydrodipicolinate + NADH + H+ (R04198, EC 1.17.1.8). Catalysed by 4-hydroxy-tetrahydrodipicolinate reductase: Q7C_2146. Alternatively: 2,3,4,5-Tetrahydrodipicolinate + NADP+ + H2O <=> (2S,4S)-4-Hydroxy-2,3,4,5-tetrahydrodipicolinate + NADPH + H+ (R04199, EC 1.17.1.8). Catalysed by 4-hydroxy-tetrahydrodipicolinate reductase: Q7C_2146.
Step 5: 2,3,4,5-Tetrahydrodipicolinate => N-Succinyl-2-L-amino-6-oxoheptanedioate. Succinyl-CoA + 2,3,4,5-Tetrahydrodipicolinate + H2O <=> CoA + N-Succinyl-2-L-amino-6-oxoheptanedioate (R04365, EC 2.3.1.117). Catalysed by 2,3,4,5-tetrahydropyridine-2,6-dicarboxylate N-succinyltransferase: Q7C_688.
Step 6: N-Succinyl-2-L-amino-6-oxoheptanedioate <=> N-Succinyl-LL-2,6-diaminoheptanedioate. N-Succinyl-LL-2,6-diaminoheptanedioate + 2-Oxoglutarate <=> N-Succinyl-2-L-amino-6-oxoheptanedioate + L-Glutamate (R04475, EC 2.6.1.17). Catalysed by acetylornithine/N-succinyldiaminopimelate aminotransferase: Q7C_2660; N-succinyldiaminopimelate aminotransferase: Q7C_687.
Step 7: N-Succinyl-LL-2,6-diaminoheptanedioate => LL-2,6-Diaminoheptanedioate. N-Succinyl-LL-2,6-diaminoheptanedioate + H2O <=> Succinate + LL-2,6-Diaminoheptanedioate (R02734, EC 3.5.1.18). Catalysed by succinyl-diaminopimelate desuccinylase: Q7C_690.
Step 8: LL-2,6-Diaminoheptanedioate <=> meso-2,6-Diaminoheptanedioate (R02735, EC 5.1.1.7). Catalysed by diaminopimelate epimerase: Q7C_2231.
Step 9: meso-2,6-Diaminoheptanedioate => L-Lysine. meso-2,6-Diaminoheptanedioate <=> L-Lysine + CO2 (R00451, EC 4.1.1.20). Catalysed by diaminopimelate decarboxylase: Q7C_2230.

Further reactions
* meso-2,6-Diaminoheptanedioate => UDP-N-acetylmuramoyl-L-alanyl-gamma-D-glutamyl-meso-2,6-diaminopimelate. ATP + UDP-N-acetylmuramoyl-L-alanyl-D-glutamate + meso-2,6-Diaminoheptanedioate <=> ADP + Orthophosphate + UDP-N-acetylmuramoyl-L-alanyl-gamma-D-glutamyl-meso-2,6-diaminopimelate (R02788, EC 6.3.2.13). Catalysed by UDP-N-acetylmuramoyl-L-alanyl-D-glutamate--2,6-diaminopimelate ligase: Q7C_874.
* UDP-N-acetylmuramoyl-L-alanyl-gamma-D-glutamyl-meso-2,6-diaminopimelate => UDP-N-acetylmuramoyl-L-alanyl-D-glutamyl-6-carboxy-L-lysyl-D-alanyl-D-alanine. ATP + UDP-N-acetylmuramoyl-L-alanyl-gamma-D-glutamyl-meso-2,6-diaminopimelate + D-Alanyl-D-alanine <=> ADP + Orthophosphate + UDP-N-acetylmuramoyl-L-alanyl-D-glutamyl-6-carboxy-L-lysyl-D-alanyl-D-alanine (R04617, EC 6.3.2.10). Catalysed by UDP-N-acetylmuramoyl-tripeptide--D-alanyl-D-alanine ligase: Q7C_873.
* L-Homoserine <=> L-Aspartate 4-semialdehyde. L-Homoserine + NAD+ <=> L-Aspartate 4-semialdehyde + NADH + H+ (R01773, EC 1.1.1.3). Catalysed by homoserine dehydrogenase: Q7C_1341.
* L-Homoserine <=> L-Aspartate 4-semialdehyde. L-Homoserine + NADP+ <=> L-Aspartate 4-semialdehyde + NADPH + H+ (R01775, EC 1.1.1.3). Catalysed by homoserine dehydrogenase: Q7C_1341.

Modules complete in this genome
* Lysine biosynthesis, succinyl-DAP pathway, aspartate => lysine (M00016)
